Folate biosynthesis - Fundidesulfovibrio sp. YSD1
KEGG pathway fun00790
Organism: Fundidesulfovibrio sp. YSD1
Projected from a reference pathway through KEGG orthologs, so not all of it need apply to this organism.
Only part of this genome's gene assignments is listed here.
Class: Metabolism > Metabolism of cofactors and vitamins

[Reactions]
- 7-Carboxy-7-carbaguanine => 7-Cyano-7-carbaguanine. 2 ATP + Ammonia + 7-Carboxy-7-carbaguanine <=> 2 AMP + 2 Diphosphate + 7-Cyano-7-carbaguanine (R09978, EC 6.3.4.20). Catalysed by 7-cyano-7-deazaguanine synthase: queC (YSD1_10590).

[Modules complete in this genome]
- PreQ1 biosynthesis, GTP => 7-Aminomethyl-7-deazaguanine (M00988)
